Glutathione biosynthesis in Ruegeria halocynthiae

Class: Sulfur metabolism. Proteins placed by automatic annotation (unreviewed entries).

Sub-pathway: glutathione from L-cysteine and L-glutamate
Step 2 of 2: glutathione synthase (EC 6.3.2.3). Genes: gshB (SAMN05444358_10386, A0A1H2Z4D8)
  gamma-L-glutamyl-L-cysteine + glycine + ATP = glutathione + ADP + phosphate + H(+) [RHEA:13557]
